A KEGG organism pathway
Organism: Salvelinus sp. IW2-2015 (Arctic char) (Eukaryotes > Animals > Fishes > other Teleostei)
Projected from a reference pathway through KEGG orthologs, so not all of it need apply to this organism.

## Reactions
  Morphine (BAN) => Morphine-3-glucuronide. Morphine + UDP-glucuronate <=> Morphine-3-glucuronide + UDP (R08262, EC 2.4.1.17). Catalysed by glucuronosyltransferase: 111953811, 111955059, 111959582, ugt5g1 (111960251), 111961884, 111976621, 111980249, 112069004, 112070990, 112070991, 112072603.
  Morphine (BAN) => Morphine-6-glucuronide. Morphine + UDP-glucuronate <=> Morphine-6-glucuronide + UDP (R08263, EC 2.4.1.17). Catalysed by glucuronosyltransferase: 111953811, 111955059, 111959582, ugt5g1, 111961884, 111976621, 111980249, 112069004, 112070990, 112070991, 112072603.
  Codeine (USP) => Codeine-6-glucuronide. UDP-glucuronate + Codeine <=> UDP + Codeine-6-glucuronide (R08261, EC 2.4.1.17). Catalysed by glucuronosyltransferase: 111953811, 111955059, 111959582, ugt5g1, 111961884, 111976621, 111980249, 112069004, 112070990, 112070991, 112072603.
  Tamoxifen (INN) => Tamoxifen N-oxide. Tamoxifen + Oxygen + NADPH + H+ <=> Tamoxifen N-oxide + NADP+ + H2O (R08266, EC 1.14.13.8). Catalysed by dimethylaniline monooxygenase (N-oxide forming) / hypotaurine monooxygenase: si:dkey-239i20.4 (111972266), 111972267, 111975533, 111975729, 112079893.
  Aldophosphamide => 4-Glutathionyl cyclophosphamide. Aldophosphamide + Glutathione <=> 4-Glutathionyl cyclophosphamide + H2O (R08280, EC 2.5.1.18). Catalysed by glutathione S-transferase: 111955053, 111956690, gstt2 (111958036), gstt2b (111963770), mgst2 (111965550), 111968110, mgst3b (111968802), gstt1a (111974560), 111977807, gsto1 (111978328), 111979654, 112071358, 112072913, 112078759, mgst1.1 (112078760); prostaglandin-H2 D-isomerase / glutathione transferase: hpgds (111973822); glutathione S-transferase kappa 1: gstk1 (111964845); glutathione S-transferase P: 111965855, 111967603, 111967604.
  Aldophosphamide => Alcophosphamide. Aldophosphamide + NADH + H+ <=> Alcophosphamide + NAD+ (R08281, EC 1.1.1.1). Catalysed by S-(hydroxymethyl)glutathione dehydrogenase / alcohol dehydrogenase: 111965824, 111968614.
  Aldophosphamide => Carboxyphosphamide. Aldophosphamide + NAD+ + H2O <=> Carboxyphosphamide + NADH + H+ (R08282, EC 1.2.1.5). Catalysed by aldehyde dehydrogenase (NAD(P)+): aldh3b4 (111973854), 112074680, aldh3b1 (112076015).
  Aldophosphamide => Carboxyphosphamide. Aldophosphamide + NADP+ + H2O <=> Carboxyphosphamide + NADPH + H+ (R08283, EC 1.2.1.5). Catalysed by aldehyde dehydrogenase (NAD(P)+): aldh3b4, 112074680, aldh3b1.
  2-Phenyl-1,3-propanediol monocarbamate => 3-Carbamoyl-2-phenylpropionaldehyde. 2-Phenyl-1,3-propanediol monocarbamate + NAD+ <=> 3-Carbamoyl-2-phenylpropionaldehyde + NADH + H+ (R08306, EC 1.1.1.1). Catalysed by S-(hydroxymethyl)glutathione dehydrogenase / alcohol dehydrogenase: 111965824, 111968614.
  3-Carbamoyl-2-phenylpropionaldehyde => 3-Carbamoyl-2-phenylpropionic acid. 3-Carbamoyl-2-phenylpropionaldehyde + NAD+ + H2O <=> 3-Carbamoyl-2-phenylpropionic acid + NADH + H+ (R08307, EC 1.2.1.5). Catalysed by aldehyde dehydrogenase (NAD(P)+): aldh3b4, 112074680, aldh3b1.
  4-Hydroxy-5-phenyltetrahydro-1,3-oxazin-2-one => 5-Phenyl-1,3-oxazinane-2,4-dione. 4-Hydroxy-5-phenyltetrahydro-1,3-oxazin-2-one + NAD+ <=> 5-Phenyl-1,3-oxazinane-2,4-dione + NADH + H+ (R08310, EC 1.1.1.1). Catalysed by S-(hydroxymethyl)glutathione dehydrogenase / alcohol dehydrogenase: 111965824, 111968614.
  Didemethylcitalopram => Citalopram aldehyde. Didemethylcitalopram + H2O + Oxygen <=> Citalopram aldehyde + Ammonia + Hydrogen peroxide (R08348, EC 1.4.3.4). Catalysed by monoamine oxidase: 111980245.
  Citalopram aldehyde => Citalopram propionic acid. Citalopram aldehyde + H2O + Oxygen <=> Citalopram propionic acid + Hydrogen peroxide (R08349, EC 1.2.3.1). Catalysed by aldehyde oxidase: aox5 (111953152), aox6 (111970984).
  Demethylcitalopram => Citalopram aldehyde. Demethylcitalopram + Oxygen + H2O <=> Citalopram aldehyde + Methylamine + Hydrogen peroxide (R08347, EC 1.4.3.4). Catalysed by monoamine oxidase: 111980245.
  Citalopram (USP/INN) => Citalopram aldehyde. Citalopram + Oxygen + H2O <=> Citalopram aldehyde + Dimethylamine + Hydrogen peroxide (R08346, EC 1.4.3.4). Catalysed by monoamine oxidase: 111980245.

## Compounds on the reference map, across all species
Acrolein; Morphine; Hydroxytamoxifen; Codeine; Chloroacetaldehyde; Carbamazepine; Ifosfamide; Lidocaine; Tamoxifen; Methadone; Valproic acid; Oxcarbazepine; 10-Hydroxycarbazepine; Dihydroxycarbazepine; Carbamazepine-10,11-epoxide; Felbamate; Citalopram; 4-Hydroxycyclophosphamide; 4-Ketocyclophosphamide; Aldophosphamide; Carboxyphosphamide; Phosphoramide mustard; Cyclophosphamide; Levomethadyl acetate; 2,6-Dimethylaniline; 4-Glutathionyl cyclophosphamide; Normorphine; alpha-Hydroxytamoxifen; Tamoxifen N-oxide; N-Desmethyltamoxifen; Endoxifen; N,N-Didesmethyltamoxifen; alpha-Hydroxy-N-desmethyltamoxifen; Dechloroethylcyclophosphamide; Alcophosphamide; Nornitrogen mustard; 4-Hydroxyifosfamide; 4-Ketoifosfamide; 2-Dechloroethylifosfamide; Aldoifosfamide; Carboxyifosfamide; Alcoifosfamide; Isophosphoramide mustard; 3-Hydroxylidocaine; Monoethylglycinexylidide; Glycinexylidide; 4-Hydroxy-2,6-dimethylaniline; 2-Amino-3-methylbenzoate; 3-Hydroxymonoethylglycinexylidide; Norcodeine; Codeine-6-glucuronide; Morphine-6-glucuronide; 2-Hydroxyfelbamate; p-Hydroxyfelbamate; 2-Phenyl-1,3-propanediol monocarbamate; 3-Carbamoyl-2-phenylpropionaldehyde; 3-Carbamoyl-2-phenylpropionic acid; Atropaldehyde; 4-Hydroxy-5-phenyltetrahydro-1,3-oxazin-2-one; 5-Phenyl-1,3-oxazinane-2,4-dione; 2-Hydroxycarbamazepine; 3-Hydroxycarbamazepine; 2,3-Dihydroxycarbamazepine; 2-Hydroxyiminostilbene; 2H-Dibenz[b,f]azepin-2-one; Carbamazepine-o-quinone; Citalopram N-oxide; Demethylcitalopram; Didemethylcitalopram; Citalopram propionic acid; Citalopram aldehyde; Morphine-3-glucuronide; 2-n-Propyl-4-pentenoic acid; 4-Hydroxyvalproic acid; 5-Hydroxyvalproic acid; 3-Hydroxyvalproic acid; 3-Oxovalproic acid; 2-n-Propyl-2-pentenoic acid; 2-n-Propyl-3-pentenoic acid; 2-n-Propyl-4-oxopentanoic acid; 2-Propyl-2,4-pentadienoic acid; 2-Propylsuccinic acid; 2-Propylglutaric acid; 2-Ethylidene-1,5-dimethyl-3,3-diphenylpyrrolidine; 2-Ethyl-5-methyl-3,3-diphenyl-1-pyrroline; L-alpha-Acetyl-N-normethadol; L-alpha-Acetyl-N,N-dinormethadol

The pathway described above: Drug metabolism - cytochrome P450 - Salvelinus sp. IW2-2015 (Arctic char)
KEGG pathway salp00982
Class: Metabolism > Xenobiotics biodegradation and metabolism
